Glycine, serine and threonine metabolism - Rickettsia typhi B9991CWPP
KEGG pathway rtb00260
Organism: Rickettsia typhi B9991CWPP (Prokaryotes > Bacteria > Alphaproteobacteria > Rickettsia)
Derived from the reference map by orthology, which does not show that the pathway is active here.
Class: Metabolism > Amino acid metabolism

[Reactions]
L-Aspartate => 4-Phospho-L-aspartate. ATP + L-Aspartate <=> ADP + 4-Phospho-L-aspartate (R00480, EC 2.7.2.4). Catalysed by aspartate kinase: RTB9991CWPP_03550.
4-Phospho-L-aspartate => L-Aspartate 4-semialdehyde. L-Aspartate 4-semialdehyde + Orthophosphate + NADP+ <=> 4-Phospho-L-aspartate + NADPH + H+ (R02291, EC 1.2.1.11). Catalysed by aspartate-semialdehyde dehydrogenase: RTB9991CWPP_01500.
Glycine <=> L-Serine. 5,10-Methylenetetrahydrofolate + Glycine + H2O <=> Tetrahydrofolate + L-Serine (R00945, EC 2.1.2.1). Catalysed by glycine hydroxymethyltransferase: glyA (RTB9991CWPP_03500).
Dihydrolipoylprotein => Lipoylprotein. Dihydrolipoylprotein + NAD+ <=> Lipoylprotein + NADH + H+ (R03815, EC 1.8.1.4). Catalysed by dihydrolipoyl dehydrogenase: RTB9991CWPP_03810, RTB9991CWPP_02205.
Glycine => 5-Aminolevulinate. Succinyl-CoA + Glycine <=> 5-Aminolevulinate + CoA + CO2 (R00830, EC 2.3.1.37). Catalysed by 5-aminolevulinate synthase: RTB9991CWPP_03980.
L-Serine => Phosphatidylserine. CDP-diacylglycerol + L-Serine <=> CMP + Phosphatidylserine (R01800, EC 2.7.8.8). Catalysed by CDP-diacylglycerol---serine O-phosphatidyltransferase: RTB9991CWPP_01140.
